Organism: Brassica oleracea
Source: PlantRegMap
Method: promoter motif matches that lie in conserved elements or pass the FunTFBS conservation filter

Targets with a functional binding site (FunTFBS) (14):
LOC106292260, LOC106295347, LOC106300229, LOC106303213, LOC106305202, LOC106309697, LOC106310926, LOC106319139, LOC106319338, LOC106324824, LOC106326904, LOC106334391, LOC106334573, LOC106341895

Targets with a motif in a conserved element (136):
LOC106292596 LOC106292893 LOC106292948 LOC106293323 LOC106293367 LOC106293681 LOC106294196 LOC106294394 LOC106294424 LOC106294953 LOC106295687 LOC106295738 LOC106295971 LOC106296098 LOC106296113 LOC106296265 LOC106296406 LOC106296586 LOC106298082 LOC106298509 LOC106299158 LOC106299377 LOC106299516 LOC106299776 LOC106299778
LOC106300243 LOC106300298 LOC106300950 LOC106301060 LOC106301499 LOC106301559 LOC106301833 LOC106302058 LOC106302185 LOC106302592 LOC106303691 LOC106303788 LOC106304845 LOC106304857 LOC106306442 LOC106306488 LOC106306790 LOC106307262 LOC106307644 LOC106307921 LOC106307968 LOC106308518 LOC106308520 LOC106309532 LOC106309629
LOC106310420 LOC106310802 LOC106311019 LOC106311404 LOC106311775 LOC106312172 LOC106312279 LOC106312580 LOC106312587 LOC106312614 LOC106312625 LOC106312845 LOC106313786 LOC106313792 LOC106313886 LOC106314534 LOC106314894 LOC106315099 LOC106315845 LOC106316304 LOC106316405 LOC106316443 LOC106316574 LOC106316845 LOC106317489
LOC106319471 LOC106319573 LOC106320206 LOC106320686 LOC106320838 LOC106322457 LOC106322856 LOC106322859 LOC106324237 LOC106325721 LOC106325787 LOC106326892 LOC106327132 LOC106327496 LOC106327810 LOC106328110 LOC106328143 LOC106328177 LOC106328586 LOC106329045 LOC106329575 LOC106331831 LOC106331996 LOC106332749 LOC106333339
LOC106333594 LOC106333694 LOC106334220 LOC106334255 LOC106334261 LOC106335019 LOC106335228 LOC106335455 LOC106335463 LOC106335487 LOC106336035 LOC106336270 LOC106336405 LOC106336535 LOC106336645 LOC106337117 LOC106337543 LOC106337607 LOC106337620 LOC106339302 LOC106341128 LOC106341250 LOC106341306 LOC106341804 LOC106341893
LOC106342604 LOC106342742 LOC106342781 LOC106342787 LOC106343310 LOC106343330 LOC106343358 LOC106344332 orf448 TRNAT-CGU trnY

Regulon: LOC106333275 targets
Product: protein WUSCHEL-like
